# Virion - Herpesvirus - Perognathus longimembris pacificus (Pacific pocket mouse)
KEGG pathway plop03266
Organism: Perognathus longimembris pacificus (Pacific pocket mouse) (Eukaryotes > Animals > Mammals > Rodents)
Genes are placed on KEGG's reference pathway by orthology. The organism may not use every step.
Class: Genetic Information Processing > Information processing in viruses

Genes:
- Ide (125346276): insulysin [K01408; EC 3.4.24.56]
- Tnfrsf14 (125354427): tumor necrosis factor receptor superfamily member 14 [K05152]
- Nectin1 (125349659): poliovirus receptor-related protein 1 [K06081]
- Itga5 (125363601): integrin alpha-5 [K06484]
- Itgb3 (125366291): integrin beta-3 [K06493]
- Nectin2 (125368074): poliovirus receptor-related protein 2 [K06531]
- Igf2r (125357465): LOW QUALITY PROTEIN: cation-independent mannose-6-phosphate receptor [K06564]
